Glycolysis / Gluconeogenesis - Thermatribacter velox
KEGG pathway tvx00010
Organism: Thermatribacter velox (Prokaryotes > Bacteria > Atribacterota > Thermatribacter)
Projected from a reference pathway through KEGG orthologs, so not all of it need apply to this organism.
Only part of this genome's gene assignments is listed here.
Class: Metabolism > Carbohydrate metabolism

Glycolysis, core module involving three-carbon compounds (module M00002, complete in this genome)
(1) Glycerone phosphate <=> D-Glyceraldehyde 3-phosphate. D-Glyceraldehyde 3-phosphate <=> Glycerone phosphate (R01015, EC 5.3.1.1). Catalysed by triosephosphate isomerase (TIM): tpiA (QBE54_06580).
(2) D-Glyceraldehyde 3-phosphate <=> 3-Phospho-D-glyceroyl phosphate. D-Glyceraldehyde 3-phosphate + Orthophosphate + NAD+ <=> 3-Phospho-D-glyceroyl phosphate + NADH + H+ (R01061, EC 1.2.1.12). Catalysed by glyceraldehyde 3-phosphate dehydrogenase (phosphorylating): gap (QBE54_06575).
(3) 3-Phospho-D-glyceroyl phosphate <=> 3-Phospho-D-glycerate. Reaction R01512.
(4) 3-Phospho-D-glycerate <=> 2-Phospho-D-glycerate. Reaction R01518.
(5) 2-Phospho-D-glycerate <=> Phosphoenolpyruvate. 2-Phospho-D-glycerate <=> Phosphoenolpyruvate + H2O (R00658, EC 4.2.1.11). Catalysed by enolase 1/2/3: eno (QBE54_11300).
(6) Phosphoenolpyruvate => Pyruvate. ATP + Pyruvate <=> ADP + Phosphoenolpyruvate (R00200, EC 2.7.1.40). Catalysed by pyruvate kinase: pyk (QBE54_11220).

Further reactions
D-Fructose 6-phosphate => D-Fructose 1,6-bisphosphate. ATP + D-Fructose 6-phosphate <=> ADP + D-Fructose 1,6-bisphosphate (R00756, EC 2.7.1.11). Catalysed by ATP-dependent phosphofructokinase / diphosphate-dependent phosphofructokinase: QBE54_00165, pfp (QBE54_06395).
Oxaloacetate => Phosphoenolpyruvate. ATP + Oxaloacetate <=> ADP + Phosphoenolpyruvate + CO2 (R00341, EC 4.1.1.49). Catalysed by phosphoenolpyruvate carboxykinase (ATP): pckA (QBE54_07365).
Pyruvate <=> Acetyl-CoA. 2 Reduced ferredoxin + Acetyl-CoA + CO2 + 2 H+ <=> 2 Oxidized ferredoxin + Pyruvate + CoA (R01196, EC 1.2.7.1, 1.2.7.11). Catalysed by pyruvate ferredoxin oxidoreductase alpha subunit: porA (QBE54_10740); pyruvate ferredoxin oxidoreductase beta subunit: QBE54_10735; 2-oxoglutarate/2-oxoacid ferredoxin oxidoreductase subunit alpha: QBE54_05325.
Enzyme N6-(dihydrolipoyl)lysine <=> Enzyme N6-(lipoyl)lysine. Enzyme N6-(dihydrolipoyl)lysine + NAD+ <=> Enzyme N6-(lipoyl)lysine + NADH + H+ (R07618, EC 1.8.1.4). Catalysed by dihydrolipoyl dehydrogenase: lpdA (QBE54_04920).
D-Fructose 6-phosphate <=> D-Fructose 1,6-bisphosphate. Diphosphate + D-Fructose 6-phosphate <=> Orthophosphate + D-Fructose 1,6-bisphosphate (R00764, EC 2.7.1.90). Catalysed by ATP-dependent phosphofructokinase / diphosphate-dependent phosphofructokinase: QBE54_00165, pfp.
Pyruvate <=> Phosphoenolpyruvate. ATP + Pyruvate + Orthophosphate <=> AMP + Phosphoenolpyruvate + Diphosphate (R00206, EC 2.7.9.1). Catalysed by pyruvate, orthophosphate dikinase: ppdK (QBE54_05730).
Ethanol <=> Acetaldehyde. Ethanol + NAD+ <=> Acetaldehyde + NADH + H+ (R00754, EC 1.1.1.1). Catalysed by alcohol dehydrogenase, propanol-preferring: QBE54_10320.

Modules complete in this genome
Glycolysis, core module involving three-carbon compounds (M00002)
Glycolysis (Embden-Meyerhof pathway), glucose => pyruvate (M00001)
